Organism: Xanthobacter dioxanivorans YN2, genome GCF_016807805.1 (Alphaproteobacteria); 12 of 16 orthologous groups of one pathway present.

- GltA, Citrate synthase (COG0372; EC 2.3.3.16): EZH22_RS12265 (WP_203195883.1, 280 aa), EZH22_RS18665 (WP_203191996.1, 436 aa)
- AcnA, Aconitase A (COG1048; EC 4.2.1.3): EZH22_RS27490 (WP_203193519.1, 898 aa)
- Icd, Isocitrate dehydrogenase (COG0538; EC 1.1.1.42): EZH22_RS23110 (WP_203192749.1, 404 aa)
- LeuB, Isocitrate dehydrogenase (COG0473; EC 1.1.1.42): EZH22_RS03535 (WP_203194398.1, 370 aa)
- SucA, 2-oxoglutarate dehydrogenase complex, dehydrogenase (E1) component (COG0567; EC 1.2.4.2): EZH22_RS03880 (WP_203194460.1, 984 aa)
- SucD, Succinyl-CoA synthetase, alpha subunit (COG0074; EC 6.2.1.5): EZH22_RS03155 (WP_203194330.1, 294 aa), EZH22_RS03885 (WP_203194461.1, 294 aa), EZH22_RS25755 (WP_203193220.1, 304 aa)
- SucC, Succinyl-CoA synthetase, beta subunit (COG0045; EC 6.2.1.5): EZH22_RS03160 (WP_203194331.1, 400 aa), EZH22_RS03890 (WP_203194462.1, 400 aa), EZH22_RS25760 (WP_203193221.1, 378 aa)
- SdhA, Succinate dehydrogenase, flavoprotein subunit (COG1053; EC 1.3.5.1): EZH22_RS01815 (WP_203194116.1, 541 aa), EZH22_RS04730 (WP_203194610.1, 611 aa), EZH22_RS11715 (WP_203195784.1, 578 aa), EZH22_RS12255 (WP_203195881.1, 493 aa), EZH22_RS12740 (WP_203195966.1, 498 aa), EZH22_RS12990 (WP_203196013.1, 568 aa), EZH22_RS13220 (WP_210352040.1, 552 aa), EZH22_RS27975 (WP_203193592.1, 577 aa)
- SdhB/FrdB, Succinate dehydrogenase, Fe-S protein subunit (COG0479; EC 1.3.5.1): EZH22_RS04735 (WP_203194611.1, 261 aa), EZH22_RS12985 (WP_203196012.1, 124 aa)
- FumC, Fumarase hydratase, class II (COG0114; EC 4.2.1.2): EZH22_RS17815 (WP_203191851.1, 462 aa)
- Mdh, Malate dehydrogenase (COG0039; EC 1.1.1.37): EZH22_RS03895 (WP_203194463.1, 321 aa), EZH22_RS17845 (WP_203191856.1, 327 aa)
- AllD, Malate dehydrogenase (COG2055; EC 1.1.1.37): EZH22_RS26105 (WP_203193284.1, 372 aa)
Not found in this genome: AcnB (COG1049), IcdM (COG2838), TtdA (COG1951), FumA (COG1838)

Pathway or system: TCA cycle.
